Arginine biosynthesis - Yoonia vestfoldensis
KEGG pathway lvs00220
Organism: Yoonia vestfoldensis (Prokaryotes > Bacteria > Alphaproteobacteria > Yoonia)
Projected from a reference pathway through KEGG orthologs, so not all of it need apply to this organism.
Class: Metabolism > Amino acid metabolism

Ornithine biosynthesis, glutamate => ornithine (module M00028, complete in this genome)
(1) L-Glutamate => N-Acetyl-L-glutamate. Acetyl-CoA + L-Glutamate <=> CoA + N-Acetyl-L-glutamate (R00259, EC 2.3.1.1). Catalysed by glutamate N-acetyltransferase / amino-acid N-acetyltransferase: argJ (LOKVESSMR4R_03528).
(2) N-Acetyl-L-glutamate => N-Acetyl-L-glutamate 5-phosphate. ATP + N-Acetyl-L-glutamate <=> ADP + N-Acetyl-L-glutamate 5-phosphate (R02649, EC 2.7.2.8). Catalysed by acetylglutamate kinase: argB (LOKVESSMR4R_03047).
(3) N-Acetyl-L-glutamate 5-phosphate => N-Acetyl-L-glutamate 5-semialdehyde. N-Acetyl-L-glutamate 5-semialdehyde + Orthophosphate + NADP+ <=> N-Acetyl-L-glutamate 5-phosphate + NADPH + H+ (R03443, EC 1.2.1.38). Catalysed by N-acetyl-gamma-glutamyl-phosphate reductase: argC (LOKVESSMR4R_01234).
(4) N-Acetyl-L-glutamate 5-semialdehyde => N-Acetylornithine. N-Acetylornithine + 2-Oxoglutarate <=> N-Acetyl-L-glutamate 5-semialdehyde + L-Glutamate (R02283, EC 2.6.1.11). Catalysed by acetylornithine/N-succinyldiaminopimelate aminotransferase: aruC (LOKVESSMR4R_00483).
(5) N-Acetylornithine <=> L-Ornithine. N-Acetylornithine + L-Glutamate <=> L-Ornithine + N-Acetyl-L-glutamate (R02282, EC 2.3.1.35). Catalysed by glutamate N-acetyltransferase / amino-acid N-acetyltransferase: argJ.

Arginine biosynthesis, ornithine => arginine (module M00844, complete in this genome)
(1) Carbamoyl phosphate + L-Ornithine => L-Citrulline. Carbamoyl phosphate + L-Ornithine <=> Orthophosphate + L-Citrulline (R01398, EC 2.1.3.3). Catalysed by ornithine carbamoyltransferase: argF (LOKVESSMR4R_00484).
(2) L-Citrulline + L-Aspartate => N-(L-Arginino)succinate. ATP + L-Citrulline + L-Aspartate <=> AMP + Diphosphate + N-(L-Arginino)succinate (R01954, EC 6.3.4.5). Catalysed by argininosuccinate synthase: argG (LOKVESSMR4R_03558).
(3) N-(L-Arginino)succinate => L-Arginine + Fumarate. N-(L-Arginino)succinate <=> Fumarate + L-Arginine (R01086, EC 4.3.2.1). Catalysed by argininosuccinate lyase: argH (LOKVESSMR4R_02848).

Ornithine-ammonia cycle (module M00978, partly present)
(1) Ammonia => L-Glutamine. ATP + L-Glutamate + Ammonia <=> ADP + Orthophosphate + L-Glutamine (R00253, EC 6.3.1.2). Catalysed by glutamine synthetase: glnA (LOKVESSMR4R_00420), puuA (LOKVESSMR4R_00903), puuA (LOKVESSMR4R_00905), glnA (LOKVESSMR4R_01731).
(2) L-Glutamine => Carbamoyl phosphate. 2 ATP + L-Glutamine + HCO3- + H2O <=> 2 ADP + Orthophosphate + L-Glutamate + Carbamoyl phosphate (R00575, EC 6.3.5.5). Catalysed by carbamoyl-phosphate synthase large subunit: carB (LOKVESSMR4R_00464); carbamoyl-phosphate synthase small subunit: carA (LOKVESSMR4R_01048).
(3) Carbamoyl phosphate => L-Citrulline. Reaction R01398 (argF), as in step 1 of module M00844.
(4) L-Citrulline => N-(L-Arginino)succinate. Reaction R01954 (argG), as in step 2 of module M00844.
(5) N-(L-Arginino)succinate => L-Arginine. Reaction R01086 (argH), as in step 3 of module M00844.
(6) L-Arginine => CO2 + Ammonia. Reaction R13308. No gene is listed for this step.

Further reactions
  L-Arginine => L-Ornithine + Urea. L-Arginine + H2O <=> L-Ornithine + Urea (R00551, EC 3.5.3.1). Catalysed by arginase: arcA (LOKVESSMR4R_01473).
  L-Glutamate <=> Ammonia. L-Glutamate + NAD+ + H2O <=> 2-Oxoglutarate + Ammonia + NADH + H+ (R00243, EC 1.4.1.3). Catalysed by glutamate dehydrogenase (NAD(P)+): gdhA (LOKVESSMR4R_02081).
  L-Glutamate <=> Ammonia. L-Glutamate + NADP+ + H2O <=> 2-Oxoglutarate + Ammonia + NADPH + H+ (R00248, EC 1.4.1.3). Catalysed by glutamate dehydrogenase (NAD(P)+): gdhA.
  L-Glutamine => Ammonia. L-Glutamine + H2O <=> L-Glutamate + Ammonia (R00256, EC 3.5.1.2, 6.3.5.5). Catalysed by carbamoyl-phosphate synthase large subunit: carB; carbamoyl-phosphate synthase small subunit: carA; phosphoribosylformylglycinamidine synthase subunit PurQ / glutaminase: purQ (LOKVESSMR4R_01331).
  Urea <=> Urea-1-carboxylate. ATP + Urea + HCO3- <=> ADP + Orthophosphate + Urea-1-carboxylate (R00774, EC 6.3.4.6). Catalysed by urea/guanidine carboxylase: accA1 (LOKVESSMR4R_03019).
  Urea-1-carboxylate => CO2. Urea-1-carboxylate + H2O <=> 2 CO2 + 2 Ammonia (R00005, EC 3.5.1.54). Catalysed by allophanate hydrolase: atzF (LOKVESSMR4R_03018).
  Urea => Ammonia + HCO3-. Urea + 2 H2O <=> HCO3- + 2 Ammonia (R13420, EC 3.5.1.5). Catalysed by urease subunit alpha: ureC1 (LOKVESSMR4R_02735); urease subunit beta: ureB1 (LOKVESSMR4R_02736); urease subunit gamma: ureA (LOKVESSMR4R_02737).
  2-Oxoglutarate => L-Glutamate. L-Aspartate + 2-Oxoglutarate <=> Oxaloacetate + L-Glutamate (R00355, EC 2.6.1.1). Catalysed by aspartate aminotransferase: LOKVESSMR4R_02096; aspartate aminotransferase: tyrB (LOKVESSMR4R_02837).

Modules complete in this genome
  Ornithine biosynthesis, glutamate => ornithine (M00028)
  Arginine biosynthesis, ornithine => arginine (M00844)
